Threonine and Lysine Metabolism in Sedimentitalea nanhaiensis DSM 24252
Subsystem of EMBL GEMs Sedimentitalea nanhaiensis DSM 24252, a genome-scale metabolic model of Sedimentitalea nanhaiensis DSM 24252. It holds 13 reactions and 15 genes.
The model file names no subsystems; reactions are grouped by the subsystem or pathway that their identifiers have in BiGG, VMH, KEGG or MetaCyc, so a group may be only a fragment of its pathway.

- L-Aspartate + ATP <=> 4-Phospho-L-aspartate + ADP in the cytosol. Aspartate kinase (EC 2.7.2.4), encoded by WP_027261574.1.
- L-Aspartate 4-semialdehyde + NADP+ + Phosphate <=> 4-Phospho-L-aspartate + H+ + NADPH in the cytosol. Aspartate-semialdehyde dehydrogenase (EC 1.2.1.11), encoded by WP_027262829.1.
- L-Allo-threonine + NADP+ <=> L-2-Amino-3-oxobutanoate + H+ + NADPH in the cytosol. L-allo-threonine dehydrogenase (EC 1.1.1.381), no gene assigned.
- L-Homoserine + NADP+ <=> L-Aspartate 4-semialdehyde + H+ + NADPH in the cytosol. Homoserine dehydrogenase (NADPH) (EC 1.1.1.3), encoded by WP_027260627.1.
- L-Aspartate 4-semialdehyde + Pyruvate => 2,3-Dihydrodipicolinate + H+ + 2 H2O in the cytosol. Dihydrodipicolinate synthase, encoded by WP_027260266.1 or WP_027262491.1.
- 2,3-Dihydrodipicolinate + H+ + NADPH => NADP+ + 2,3,4,5-Tetrahydrodipicolinate in the cytosol. Dihydrodipicolinate reductase (NADPH) (EC 1.3.1.26), encoded by WP_027262785.1.
- H2O + Succinyl-CoA + 2,3,4,5-Tetrahydrodipicolinate => CoA + N-Succinyl-2-L-amino-6-oxoheptanedioate in the cytosol. Tetrahydrodipicolinate succinylase (EC 2.3.1.117), encoded by WP_027260220.1 or WP_027263130.1.
- 2-Oxoglutarate + N-Succinyl-LL-2,6-diaminoheptanedioate <=> L-Glutamate + N-Succinyl-2-L-amino-6-oxoheptanedioate in the cytosol. Succinyldiaminopimelate transaminase (EC 2.6.1.17), encoded by WP_027262276.1 or WP_027262755.1.
- ATP + L-Homoserine => ADP + H+ + O-Phospho-L-homoserine in the cytosol. Homoserine kinase (EC 2.7.1.39), no gene assigned.
- H2O + O-Phospho-L-homoserine => Phosphate + L-Threonine in the cytosol. Threonine synthase (EC 4.2.3.1), encoded by WP_027263499.1.
- H2O + N-Succinyl-LL-2,6-diaminoheptanedioate => LL-2,6-Diaminoheptanedioate + Succinate in the cytosol. Succinyl-diaminopimelate desuccinylase (EC 3.5.1.18), encoded by WP_027263133.1 or WP_027264239.1.
- LL-2,6-Diaminoheptanedioate <=> Meso-2,6-Diaminoheptanedioate in the cytosol. Diaminopimelate epimerase (EC 5.1.1.7), encoded by WP_074920599.1.
- Meso-2,6-Diaminoheptanedioate + H+ => CO2 + L-Lysine in the cytosol. Diaminopimelate decarboxylase (EC 4.1.1.20), encoded by WP_027263287.1.

Genes: WP_027262829.1, WP_027261574.1, WP_027263287.1, WP_074920599.1, WP_027262785.1, WP_027260266.1, WP_027262491.1, WP_027260627.1, WP_027263133.1, WP_027264239.1, WP_027262276.1, WP_027262755.1, WP_027260220.1, WP_027263130.1, WP_027263499.1